Organism: Bibersteinia trehalosi USDA-ARS-USMARC-192, genome GCF_000347595.1 (Gammaproteobacteria); 11 of 11 orthologous groups of one pathway present.

- MurA, UDP-N-acetylglucosamine enolpyruvyl transferase (COG0766; EC 2.5.1.7): WQG_RS08350 (WP_015433089.1, 424 aa)
  phosphoenolpyruvate + UDP-N-acetyl-alpha-D-glucosamine = UDP-N-acetyl-3-O-(1-carboxyvinyl)-alpha-D-glucosamine + phosphate
- MurB, UDP-N-acetylmuramate dehydrogenase (COG0812; 1.3.1.98): WQG_RS01255 (WP_038445820.1, 341 aa)
  UDP-N-acetyl-alpha-D-muramate + NADP(+) = UDP-N-acetyl-3-O-(1-carboxyvinyl)-alpha-D-glucosamine + NADPH + H(+)
- MurC, UDP-N-acetylmuramate-alanine ligase (COG0773; EC 6.3.2.8): WQG_RS02605 (WP_015431934.1, 453 aa), WQG_RS02810 (WP_015431975.1, 475 aa)
  UDP-N-acetyl-alpha-D-muramate + L-alanine + ATP = UDP-N-acetyl-alpha-D-muramoyl-L-alanine + ADP + phosphate + H(+)
- MurD, UDP-N-acetylmuramoylalanine-D-glutamate ligase (COG0771; EC 6.3.2.9): WQG_RS02795 (WP_155800256.1, 432 aa)
  UDP-N-acetyl-alpha-D-muramoyl-L-alanine + D-glutamate + ATP = UDP-N-acetyl-alpha-D-muramoyl-L-alanyl-D-glutamate + ADP + phosphate + H(+)
- MurE, UDP-N-acetylmuramyl tripeptide synthase (COG0769; EC 6.3.2.13): WQG_RS02765 (WP_015431966.1, 493 aa)
  UDP-N-acetyl-alpha-D-muramoyl-L-alanyl-D-glutamate + meso-2,6-diaminopimelate + ATP = UDP-N-acetyl-alpha-D-muramoyl-L-alanyl-gamma-D-glutamyl-meso-2,6-diaminopimelate + ADP + phosphate + H(+)
- MurF, UDP-N-acetylmuramyl pentapeptide synthase (COG0770; EC 6.3.2.10): WQG_RS02770 (WP_015431967.1, 464 aa)
  UDP-N-acetyl-alpha-D-muramoyl-L-alanyl-gamma-D-glutamyl-L-lysine + D-alanyl-D-alanine + ATP = UDP-N-acetyl-alpha-D-muramoyl-L-alanyl-gamma-D-glutamyl-L-lysyl-D-alanyl-D-alanine + ADP + phosphate + H(+)
- Rfe, UDP-N-acetylmuramyl pentapeptide phosphotransferase/UDP-N-acetylglucosamine-1-phosphate transferase (COG0472; EC 2.7.8.13): WQG_RS02775 (WP_015431968.1, 360 aa), WQG_RS09885 (WP_025266722.1, 354 aa)
  UDP-N-acetyl-alpha-D-muramoyl-L-alanyl-gamma-D-glutamyl-L-lysyl-D-alanyl-D-alanine + di-trans,octa-cis-undecaprenyl phosphate = Mur2Ac(oyl-L-Ala-gamma-D-Glu-L-Lys-D-Ala-D-Ala)-di-trans,octa-cis-undecaprenyl diphosphate + UMP
- MurG, UDP-N-acetylglucosamine:LPS N-acetylglucosamine transferase (COG0707; EC 2.4.1.227): WQG_RS02805 (WP_015431974.1, 351 aa)
  Mur2Ac(oyl-L-Ala-gamma-D-Glu-L-Lys-D-Ala-D-Ala)-di-trans,octa-cis-undecaprenyl diphosphate + UDP-N-acetyl-alpha-D-glucosamine = beta-D-GlcNAc-(1->4)-Mur2Ac(oyl-L-Ala-gamma-D-Glu-L-Lys-D-Ala-D-Ala)-di-trans,octa-cis-undecaprenyl diphosphate + UDP + H(+)
- MurI, Glutamate racemase (COG0796; EC 5.1.1.3): WQG_RS10655 (WP_015433551.1, 262 aa)
  L-glutamate = D-glutamate
- DdlA, D-alanine-D-alanine ligase (COG1181; EC 6.3.2.4): WQG_RS00710 (WP_025267471.1, 758 aa), WQG_RS02815 (WP_015431976.1, 303 aa)
  2 D-alanine + ATP = D-alanyl-D-alanine + ADP + phosphate + H(+)
- Alr, Alanine racemase (COG0787; EC 5.1.1.1): WQG_RS04445 (WP_015432296.1, 374 aa)
  L-alanine = D-alanine

Pathway or system: Mureine biosynthesis.
